One subsystem of Gut microbiome atlas model msp_1488, a genome-scale metabolic model of unclassified Bacteroidales (metagenomic species pangenome msp_1488): 12 reactions.
The model file names no subsystems; reactions are grouped by the subsystem or pathway that their identifiers have in BiGG, VMH, KEGG or MetaCyc, so a group may be only a fragment of its pathway.

reaction | equation | compartment | EC | gene rule | PMID
2-Oxoglutaramate amidohydrolase | H2O + 2-Oxoglutaramate => NH3 + 2-Oxoglutarate | cytosol | 3.5.1.3 | - | -
L-Glutamate:NADP+ oxidoreductase (transaminating) | NADPH + 2-Oxoglutarate + L-Glutamine + H+ => NADP + 2 L-Glutamate | cytosol | 1.4.1.13 | - | -
L-Glutamate:ammonia ligase (ADP-forming) | ATP + NH3 + L-Glutamate => ADP + Phosphate + L-Glutamine + H+ | cytosol | 6.3.1.2 | - | -
L-Glutamine amidohydrolase | H2O + L-Glutamine => NH3 + L-Glutamate | cytosol | 3.5.1.2, 3.5.1.38, 6.3.5.5 | - | -
L-Aspartate:2-oxoglutarate aminotransferase | 2-Oxoglutarate + L-Aspartate <=> L-Glutamate + Oxaloacetate | cytosol | 2.6.1.1 | - | -
4-Aminobutanoate:2-oxoglutarate aminotransferase | 2-Oxoglutarate + GABA <=> L-Glutamate + 4-Oxobutanoate | cytosol | 2.6.1.19 | - | -
L-Glutamine:D-fructose-6-phosphate aminotransferase (hexose | L-Glutamine + D-fructose-6-phosphate => L-Glutamate + D-Glucosamine phosphate | cytosol | 2.6.1.16 | - | -
L-Glutamate:NADP+ oxidoreductase (deaminating) | NADPH + NH3 + 2-Oxoglutarate + H+ => H2O + NADP + L-Glutamate | cytosol | 1.4.1.3, 1.4.1.4 | - | -
2-Oxosuccinamate amidohydrolase | H2O + 2-Oxosuccinamate => NH3 + Oxaloacetate | cytosol | 3.5.1.3 | - | -
L-Asparagine amidohydrolase | H2O + L-Asparagine => NH3 + L-Aspartate | cytosol | 3.5.1.1, 3.5.1.38 | - | -
L-Aspartic acid:oxygen oxidoreductase (deaminating) | H2O + O2 + L-Aspartate => NH3 + H2O2 + Oxaloacetate | cytosol | 1.4.3.2, 1.4.3.16 | - | -
L-Aspartate ammonia-lyase | L-Aspartate => NH3 + Fumarate | cytosol | 3.5.1.38, 4.3.1.1 | - | -

Subsystem: Alanine, aspartate and glutamate metabolism